Organism: Fibrobacter succinogenes sub succinogenes S85, genome GCF_000024665.1 (Other_Bacteria); 9 of 16 orthologous groups of one pathway present.

- GltA, Citrate synthase (COG0372; EC 2.3.3.16): FISUC_RS03270 (WP_015731776.1, 429 aa)
- AcnA, Aconitase A (COG1048; EC 4.2.1.3): FISUC_RS00920 (WP_012820025.1, 757 aa)
- IcdM, Isocitrate dehydrogenase (COG2838; EC 1.1.1.42): FISUC_RS03400 (WP_014545449.1, 742 aa)
- LeuB, Isocitrate dehydrogenase (COG0473; EC 1.1.1.42): FISUC_RS13280 (WP_014547244.1, 363 aa)
- SdhA, Succinate dehydrogenase, flavoprotein subunit (COG1053; EC 1.3.5.1): FISUC_RS00735 (WP_012819988.1, 587 aa), FISUC_RS12540 (WP_014547103.1, 637 aa)
- SdhB/FrdB, Succinate dehydrogenase, Fe-S protein subunit (COG0479; EC 1.3.5.1): FISUC_RS12545 (WP_014547104.1, 258 aa), FISUC_RS12585 (WP_014547110.1, 253 aa)
- TtdA, Fumarate hydratase class I, N-terminal domain (COG1951; EC 4.2.1.2): FISUC_RS01950 (WP_012820233.1, 545 aa), FISUC_RS13370 (WP_014547259.1, 281 aa)
- FumA, Fumarate hydratase class I, C-terminal domain (COG1838; EC 4.2.1.2): FISUC_RS01950 (WP_012820233.1, 545 aa), FISUC_RS13380 (WP_014547261.1, 167 aa)
- Mdh, Malate dehydrogenase (COG0039; EC 1.1.1.37): FISUC_RS13155 (WP_014547218.1, 313 aa)
Not found in this genome: AcnB (COG1049), Icd (COG0538), SucA (COG0567), SucD (COG0074), SucC (COG0045), FumC (COG0114), AllD (COG2055)

Pathway or system: TCA cycle.
